Protoporphyrin-IX biosynthesis in Streptomyces kaniharaensis

Class: Porphyrin-containing compound metabolism. Proteins placed by automatic annotation (unreviewed entries).

Sub-pathway: 5-aminolevulinate from L-glutamyl-tRNA(Glu)
Step 1 of 2: glutamyl-tRNA reductase (EC 1.2.1.70). Genes: hemA (F7Q99_15150, A0A6N7KSL0)
  (S)-4-amino-5-oxopentanoate + tRNA(Glu) + NADP(+) = L-glutamyl-tRNA(Glu) + NADPH + H(+) [RHEA:12344]
Step 2 of 2: glutamate-1-semialdehyde 2,1-aminomutase (EC 5.4.3.8). Genes: hemL (F7Q99_15210, A0A6N7KQ73)
  (S)-4-amino-5-oxopentanoate = 5-aminolevulinate [RHEA:14265]

Sub-pathway: coproporphyrinogen-III from 5-aminolevulinate
Step 1 of 4: porphobilinogen synthase (EC 4.2.1.24). Genes: hemB (F7Q99_15165, A0A6N7KPS8)
  2 5-aminolevulinate = porphobilinogen + 2 H2O + H(+) [RHEA:24064]
Step 4 of 4: uroporphyrinogen decarboxylase (EC 4.1.1.37). Genes: hemE (F7Q99_19605, A0A6N7KVR1)
  uroporphyrinogen III + 4 H(+) = coproporphyrinogen III + 4 CO2 [RHEA:19865]
